# Lj0g3v0190909 targets

Organism: Lotus japonicus
Source: PlantRegMap
Method: promoter motif matches that lie in conserved elements or pass the FunTFBS conservation filter

Targets with a functional binding site (FunTFBS) (174):
Lj0g3v0005089, Lj0g3v0005099, Lj0g3v0005109, Lj0g3v0005129, Lj0g3v0022029, Lj0g3v0044309, Lj0g3v0046709, Lj0g3v0057869, Lj0g3v0058049, Lj0g3v0072869, Lj0g3v0079839, Lj0g3v0083719, Lj0g3v0106549, Lj0g3v0111129, Lj0g3v0131059, Lj0g3v0131069, Lj0g3v0131939, Lj0g3v0131949, Lj0g3v0141059, Lj0g3v0141069, Lj0g3v0141089, Lj0g3v0151839, Lj0g3v0156919, Lj0g3v0159069, Lj0g3v0163479,
Lj0g3v0164189, Lj0g3v0179239, Lj0g3v0184739, Lj0g3v0186249, Lj0g3v0190859, Lj0g3v0196559, Lj0g3v0198929, Lj0g3v0201799, Lj0g3v0221599, Lj0g3v0225969, Lj0g3v0229039, Lj0g3v0230809, Lj0g3v0245699, Lj0g3v0250879, Lj0g3v0257049, Lj0g3v0261999, Lj0g3v0264009, Lj0g3v0272049, Lj0g3v0275009, Lj0g3v0275489, Lj0g3v0282449, Lj0g3v0295309, Lj0g3v0295819, Lj0g3v0296219, Lj0g3v0299869,
Lj0g3v0301179, Lj0g3v0301199, Lj0g3v0301539, Lj0g3v0306339, Lj0g3v0310359, Lj0g3v0313189, Lj0g3v0313199, Lj0g3v0326379, Lj0g3v0341179, Lj0g3v0342799, Lj0g3v0344769, Lj1g3v0318230, Lj1g3v0409040, Lj1g3v0579590, Lj1g3v0626400, Lj1g3v0715560, Lj1g3v0763250, Lj1g3v0813950, Lj1g3v0935410, Lj1g3v1650120, Lj1g3v1785450, Lj1g3v2098320, Lj1g3v2185240, Lj1g3v2268370, Lj1g3v2280630,
Lj1g3v2298640, Lj1g3v2627530, Lj1g3v3137890, Lj1g3v3160060, Lj1g3v3631690, Lj1g3v3948170, Lj1g3v3975180, Lj1g3v4170190, Lj1g3v4215500, Lj1g3v4226910, Lj1g3v4515690, Lj1g3v4594340, Lj1g3v4753360, Lj1g3v4830200, Lj1g3v4955140, Lj1g3v4955150, Lj1g3v5031280, Lj2g3v0346240, Lj2g3v0592870, Lj2g3v0648070, Lj2g3v0738560, Lj2g3v0794720, Lj2g3v1108470, Lj2g3v1277500, Lj2g3v1292120,
Lj2g3v1326390, Lj2g3v1378720, Lj2g3v1717640, Lj2g3v1988720, Lj2g3v2276480, Lj2g3v2292680, Lj2g3v2537520, Lj2g3v2843430, Lj2g3v2904610, Lj2g3v2985920, Lj2g3v3109800, Lj2g3v3109810, Lj2g3v3121040, Lj2g3v3319090, Lj3g3v0338950, Lj3g3v0424080, Lj3g3v0666900, Lj3g3v0666910, Lj3g3v0667930, Lj3g3v0668970, Lj3g3v1061370, Lj3g3v2027440, Lj3g3v2172630, Lj3g3v2172640, Lj3g3v2172710,
Lj3g3v2310050, Lj3g3v2576120, Lj3g3v2576940, Lj3g3v2576950, Lj3g3v2576960, Lj3g3v2576980, Lj3g3v2693100, Lj3g3v2927390, Lj3g3v3553920, Lj3g3v3711290, Lj4g3v0244030, Lj4g3v0473780, Lj4g3v0548760, Lj4g3v1399850, Lj4g3v1586930, Lj4g3v1881700, Lj4g3v1947730, Lj4g3v2036080, Lj4g3v2139340, Lj4g3v2139350, Lj4g3v2309300, Lj4g3v2400660, Lj4g3v2820240, Lj4g3v2871920, Lj4g3v3099220,
Lj4g3v3113340, Lj4g3v3113490, Lj5g3v0107130, Lj5g3v0112010, Lj5g3v0296060, Lj5g3v0391630, Lj5g3v0402670, Lj5g3v0402730, Lj5g3v0408250, Lj5g3v0962970, Lj5g3v1692530, Lj5g3v1902660, Lj5g3v2056180, Lj5g3v2056190, Lj5g3v2237570, Lj5g3v2237580, Lj6g3v0040200, Lj6g3v0365860.2, Lj6g3v1089070, Lj6g3v1318460, Lj6g3v1995790, Lj6g3v2116870, Lj6g3v2275010, Lj6g3v2275020

Targets with a motif in a conserved element (408):
Lj0g3v0003549, Lj0g3v0007839, Lj0g3v0015239, Lj0g3v0015579, Lj0g3v0018229, Lj0g3v0019769, Lj0g3v0019779, Lj0g3v0019799, Lj0g3v0024329, Lj0g3v0027999, Lj0g3v0028049, Lj0g3v0028089, Lj0g3v0028569, Lj0g3v0028609, Lj0g3v0028639, Lj0g3v0028659, Lj0g3v0036519, Lj0g3v0044289, Lj0g3v0052599, Lj0g3v0057929, Lj0g3v0057939, Lj0g3v0058719, Lj0g3v0062469, Lj0g3v0062529, Lj0g3v0063229,
Lj0g3v0069269, Lj0g3v0076139, Lj0g3v0076149, Lj0g3v0077139, Lj0g3v0077219, Lj0g3v0077239, Lj0g3v0079909, Lj0g3v0083019, Lj0g3v0090699, Lj0g3v0095559, Lj0g3v0107359, Lj0g3v0110339, Lj0g3v0111219, Lj0g3v0111229, Lj0g3v0111829, Lj0g3v0113729, Lj0g3v0115049, Lj0g3v0118549, Lj0g3v0124089, Lj0g3v0132639, Lj0g3v0132649, Lj0g3v0138569, Lj0g3v0140899, Lj0g3v0146879, Lj0g3v0153239,
Lj0g3v0159519, Lj0g3v0161459, Lj0g3v0161989, Lj0g3v0162459, Lj0g3v0167729, Lj0g3v0180849, Lj0g3v0189859, Lj0g3v0191979, Lj0g3v0199709, Lj0g3v0207499, Lj0g3v0219219, Lj0g3v0226649, Lj0g3v0227399, Lj0g3v0256639, Lj0g3v0256949, Lj0g3v0274919, Lj0g3v0277479, Lj0g3v0279269, Lj0g3v0279279, Lj0g3v0279299, Lj0g3v0281599, Lj0g3v0289469, Lj0g3v0289609, Lj0g3v0289679, Lj0g3v0289679.4,
Lj0g3v0291279, Lj0g3v0292009, Lj0g3v0292229, Lj0g3v0293009, Lj0g3v0293549, Lj0g3v0293789, Lj0g3v0294979, Lj0g3v0295289, Lj0g3v0295659, Lj0g3v0295739, Lj0g3v0295779, Lj0g3v0296089, Lj0g3v0297119, Lj0g3v0297259, Lj0g3v0297569, Lj0g3v0297899, Lj0g3v0298859, Lj0g3v0299029, Lj0g3v0299209, Lj0g3v0299329, Lj0g3v0299349, Lj0g3v0299729, Lj0g3v0301169, Lj0g3v0302909, Lj0g3v0302919,
Lj0g3v0302949, Lj0g3v0303429, Lj0g3v0304929, Lj0g3v0305099, Lj0g3v0305469, Lj0g3v0305649, Lj0g3v0305659, Lj0g3v0306099, Lj0g3v0306729, Lj0g3v0307549, Lj0g3v0307889, Lj0g3v0308429, Lj0g3v0308449, Lj0g3v0308729, Lj0g3v0308839, Lj0g3v0309009, Lj0g3v0309379, Lj0g3v0309629, Lj0g3v0309659, Lj0g3v0310099, Lj0g3v0310859, Lj0g3v0312059, Lj0g3v0312069, Lj0g3v0314659, Lj0g3v0314749,
Lj0g3v0315129, Lj0g3v0316629, Lj0g3v0317439, Lj0g3v0317449, Lj0g3v0317879, Lj0g3v0318069, Lj0g3v0318109, Lj0g3v0319119, Lj0g3v0319129, Lj0g3v0319159, Lj0g3v0319469, Lj0g3v0320139, Lj0g3v0320179, Lj0g3v0321359, Lj0g3v0321679, Lj0g3v0321929, Lj0g3v0322119, Lj0g3v0322139, Lj0g3v0322879, Lj0g3v0323009, Lj0g3v0323679, Lj0g3v0324209, Lj0g3v0325179, Lj0g3v0325429, Lj0g3v0326759,
Lj0g3v0326769, Lj0g3v0327299, Lj0g3v0328059, Lj0g3v0329159, Lj0g3v0329449, Lj0g3v0330099, Lj0g3v0330199, Lj0g3v0331419, Lj0g3v0332139, Lj0g3v0332149, Lj0g3v0332159, Lj0g3v0332769, Lj0g3v0332779, Lj0g3v0332789, Lj0g3v0332809, Lj0g3v0332819, Lj0g3v0332829, Lj0g3v0332849, Lj0g3v0332869, Lj0g3v0333519, Lj0g3v0333529, Lj0g3v0334249, Lj0g3v0334339, Lj0g3v0335659, Lj0g3v0335839,
Lj0g3v0335869, Lj0g3v0335879, Lj0g3v0335999, Lj0g3v0336369, Lj0g3v0337019, Lj0g3v0337029, Lj0g3v0337039, Lj0g3v0337199, Lj0g3v0338729, Lj0g3v0338809, Lj0g3v0338949, Lj0g3v0338959, Lj0g3v0339459, Lj0g3v0339549, Lj0g3v0340459, Lj0g3v0340539, Lj0g3v0341119, Lj0g3v0341459, Lj0g3v0341469, Lj0g3v0341609, Lj0g3v0342209, Lj0g3v0342539, Lj0g3v0343049, Lj0g3v0343379, Lj0g3v0343459,
Lj0g3v0344069, Lj0g3v0344489, Lj0g3v0345279, Lj0g3v0345699, Lj0g3v0345949, Lj0g3v0346109, Lj0g3v0346339, Lj0g3v0346349, Lj0g3v0346379, Lj0g3v0346909, Lj0g3v0348569, Lj0g3v0348749, Lj0g3v0348959, Lj0g3v0349309, Lj0g3v0349639, Lj0g3v0351199, Lj0g3v0351539, Lj0g3v0352359, Lj0g3v0352719, Lj0g3v0353189, Lj0g3v0353339, Lj0g3v0353499, Lj0g3v0353929, Lj0g3v0354009, Lj0g3v0354189,
Lj0g3v0354289, Lj0g3v0354309, Lj0g3v0354639, Lj0g3v0355439, Lj0g3v0355449, Lj0g3v0355469, Lj0g3v0355719, Lj0g3v0355739, Lj0g3v0356229, Lj0g3v0356839, Lj0g3v0357819, Lj0g3v0357929, Lj0g3v0358009, Lj0g3v0358449, Lj0g3v0358599, Lj0g3v0358609, Lj0g3v0359819, Lj0g3v0360159, Lj0g3v0360179, Lj0g3v0360189, Lj0g3v0360349, Lj0g3v0360359, Lj0g3v0360409, Lj0g3v0360499, Lj0g3v0361049,
Lj0g3v0361059, Lj0g3v0362099, Lj0g3v0362179, Lj0g3v0362369, Lj0g3v0362989, Lj0g3v0363019, Lj0g3v0363629, Lj0g3v0363779, Lj0g3v0364219, Lj1g3v0178880, Lj1g3v0270400, Lj1g3v0270420, Lj1g3v0270490, Lj1g3v0293690, Lj1g3v1148640, Lj1g3v1148650, Lj1g3v1732350, Lj1g3v1798520, Lj1g3v2096220, Lj1g3v2253660, Lj1g3v2253670, Lj1g3v2265060, Lj1g3v2404340, Lj1g3v2534830, Lj1g3v2582310,
Lj1g3v2623790, Lj1g3v3329640, Lj1g3v3404350, Lj1g3v3444020, Lj1g3v3444270, Lj1g3v3948230, Lj1g3v3992560, Lj1g3v4139590, Lj1g3v4156020, Lj1g3v4290130, Lj1g3v4328790, Lj1g3v4419880, Lj1g3v4419900, Lj1g3v4419970, Lj1g3v4450300, Lj1g3v4454680, Lj1g3v4455700, Lj1g3v4495350, Lj1g3v4575250, Lj1g3v4575260, Lj1g3v4579120, Lj1g3v4764980, Lj1g3v4764990, Lj1g3v4765040, Lj1g3v4765050,
Lj1g3v4789620, Lj1g3v4863060, Lj2g3v0136400, Lj2g3v0345060, Lj2g3v0483880, Lj2g3v0509080, Lj2g3v1014320, Lj2g3v1193010, Lj2g3v1199970, Lj2g3v1200010, Lj2g3v1550050, Lj2g3v1550060, Lj2g3v1968450, Lj2g3v2002010, Lj2g3v2051160, Lj2g3v2794540, Lj2g3v3058500, Lj2g3v3373180, Lj3g3v0397200, Lj3g3v0460920, Lj3g3v0461210, Lj3g3v0597310, Lj3g3v0821090, Lj3g3v0950140, Lj3g3v1010940,
Lj3g3v1015510, Lj3g3v1631870, Lj3g3v1896450, Lj3g3v2174820, Lj3g3v2341000, Lj3g3v2477700, Lj3g3v2576330, Lj3g3v2807990, Lj3g3v3315970, Lj3g3v3725550, Lj4g3v0149010, Lj4g3v0149070, Lj4g3v0149080, Lj4g3v0153790, Lj4g3v0213530, Lj4g3v0213550, Lj4g3v0213590, Lj4g3v0213640, Lj4g3v0214120, Lj4g3v0214130, Lj4g3v0484200, Lj4g3v0654220, Lj4g3v0654250, Lj4g3v0654260, Lj4g3v0686460,
Lj4g3v1334920, Lj4g3v1389270, Lj4g3v1683190, Lj4g3v2094910, Lj4g3v2095020, Lj4g3v2140270, Lj4g3v2203570, Lj4g3v2203580, Lj4g3v2215110, Lj4g3v2226770, Lj4g3v2263980, Lj4g3v2269820, Lj4g3v2270880, Lj4g3v2401000, Lj4g3v2604650, Lj4g3v2819910, Lj4g3v3061490, Lj4g3v3111700, Lj4g3v3127420, Lj5g3v0290450, Lj5g3v0290460, Lj5g3v0308970, Lj5g3v0309000, Lj5g3v0309010, Lj5g3v0369980,
Lj5g3v0495880, Lj5g3v0540000, Lj5g3v0875720, Lj5g3v1003480, Lj5g3v1003490, Lj5g3v1014710, Lj5g3v1260890, Lj5g3v1264010, Lj5g3v1498100, Lj5g3v1853230, Lj5g3v1864570, Lj5g3v1873070, Lj5g3v1875230, Lj5g3v2013440, Lj5g3v2112330, Lj5g3v2112340, Lj5g3v2264090, Lj5g3v2267350, Lj5g3v2267380, Lj6g3v0378000, Lj6g3v0527210, Lj6g3v0647470, Lj6g3v0669970, Lj6g3v0919970, Lj6g3v1067120,
Lj6g3v1466060, Lj6g3v1705070, Lj6g3v2044570, Lj6g3v2255700, Lj6g3v2258870, Lj6g3v2258880, Ljchlorog3v0015040, Ljmitog3v0000780
